AMP biosynthesis via salvage pathway in Bradyrhizobium betae

Class: Purine metabolism. Proteins placed by automatic annotation (unreviewed entries).

Sub-pathway: AMP from ADP
Step 1 of 1: adenylate kinase (EC 2.7.4.3). Genes: adk (B5V03_04510, A0A4Q1VLM3)
  AMP + ATP = 2 ADP [RHEA:12973]

Sub-pathway: AMP from adenine
Step 1 of 1: adenine phosphoribosyltransferase (EC 2.4.2.7). Genes: apt (B5V03_03510, A0A4Q1VLC9)
  AMP + diphosphate = 5-phospho-alpha-D-ribose 1-diphosphate + adenine [RHEA:16609]
